# Glyoxylate and dicarboxylate metabolism - Yoonia phaeophyticola
KEGG pathway yphy00630
Organism: Yoonia phaeophyticola (Prokaryotes > Bacteria > Alphaproteobacteria > Yoonia)
Derived from the reference map by orthology, which does not show that the pathway is active here.
Class: Metabolism > Carbohydrate metabolism

## Glyoxylate cycle (module M00012, complete in this genome)
(1) Acetyl-CoA + Oxaloacetate <=> Citrate. Citrate + CoA <=> Acetyl-CoA + H2O + Oxaloacetate (R00351, EC 2.3.3.1). Catalysed by citrate synthase: AABB29_12565.
(2) Citrate <=> cis-Aconitate. Citrate <=> cis-Aconitate + H2O (R01325, EC 4.2.1.3). Catalysed by aconitate hydratase 2 / 2-methylisocitrate dehydratase: AABB29_00400; aconitate hydratase A / 2-methylisocitrate dehydratase: acnA (AABB29_15550).
(3) cis-Aconitate <=> Isocitrate. Isocitrate <=> cis-Aconitate + H2O (R01900, EC 4.2.1.3). Catalysed by aconitate hydratase 2 / 2-methylisocitrate dehydratase: AABB29_00400; aconitate hydratase A / 2-methylisocitrate dehydratase: acnA.
(4) Isocitrate => Glyoxylate. Isocitrate <=> Succinate + Glyoxylate (R00479, EC 4.1.3.1). Catalysed by isocitrate/methylisocitrate lyase: AABB29_06950.
(5) Acetyl-CoA + Glyoxylate => (S)-Malate. (S)-Malate + CoA <=> Acetyl-CoA + H2O + Glyoxylate (R00472, EC 2.3.3.9). Catalysed by malate synthase: aceB (AABB29_06945), AABB29_11095. Alternatively: L-Malyl-CoA <=> Acetyl-CoA + Glyoxylate (R00473). No gene is listed for this reaction. Then: L-Malyl-CoA + H2O <=> (S)-Malate + CoA (R10612, EC 3.1.2.30). Catalysed by (3S)-malyl-CoA thioesterase: AABB29_19000.
(6) (S)-Malate <=> Oxaloacetate. (S)-Malate + NAD+ <=> Oxaloacetate + NADH + H+ (R00342, EC 1.1.1.37). Catalysed by malate dehydrogenase: mdh (AABB29_19010).

## Propanoyl-CoA metabolism, propanoyl-CoA => succinyl-CoA (module M00741, complete in this genome)
(1) Propanoyl-CoA => (S)-Methylmalonyl-CoA. ATP + Propanoyl-CoA + HCO3- <=> ADP + Orthophosphate + (S)-Methylmalonyl-CoA (R01859, EC 6.4.1.3). Catalysed by propionyl-CoA carboxylase alpha subunit: AABB29_08870; propionyl-CoA carboxylase beta subunit: AABB29_08845.
(2) (S)-Methylmalonyl-CoA => (R)-Methylmalonyl-CoA. (R)-Methylmalonyl-CoA <=> (S)-Methylmalonyl-CoA (R02765, EC 5.1.99.1). Catalysed by methylmalonyl-CoA/ethylmalonyl-CoA epimerase: mce (AABB29_15885).
(3) (R)-Methylmalonyl-CoA <=> Succinyl-CoA (R00833, EC 5.4.99.2). Catalysed by methylmalonyl-CoA mutase: scpA (AABB29_08880).

## Ethylmalonyl pathway (module M00373, partly present)
(1) Acetyl-CoA => Acetoacetyl-CoA. 2 Acetyl-CoA <=> CoA + Acetoacetyl-CoA (R00238, EC 2.3.1.9). Catalysed by acetyl-CoA C-acetyltransferase: AABB29_03885, AABB29_05715, AABB29_07170, AABB29_09930.
(2) Acetoacetyl-CoA => (R)-3-Hydroxybutanoyl-CoA. (R)-3-Hydroxybutanoyl-CoA + NADP+ <=> Acetoacetyl-CoA + NADPH + H+ (R01977, EC 1.1.1.36). Catalysed by acetoacetyl-CoA reductase: phbB (AABB29_03880).
(3) (R)-3-Hydroxybutanoyl-CoA => Crotonoyl-CoA. Reaction R03027. No gene is listed for this step.
(4) Crotonoyl-CoA => (2S)-Ethylmalonyl-CoA. Reaction R09291. No gene is listed for this step.
(5) (2S)-Ethylmalonyl-CoA <=> (2R)-Ethylmalonyl-CoA (R09979, EC 5.1.99.1). Catalysed by methylmalonyl-CoA/ethylmalonyl-CoA epimerase: mce.
(6) (2R)-Ethylmalonyl-CoA => (2S)-Methylsuccinyl-CoA. Reaction R09292. No gene is listed for this step.
(7) (2S)-Methylsuccinyl-CoA => 2-Methylfumaryl-CoA. Reaction R09293. No gene is listed for this step.
(8) 2-Methylfumaryl-CoA => L-erythro-3-Methylmalyl-CoA. Reaction R05076. No gene is listed for this step.
(9) L-erythro-3-Methylmalyl-CoA => Propanoyl-CoA + Glyoxylate. Reaction R00934. No gene is listed for this step.
(10) Glyoxylate <=> L-Malyl-CoA. Reaction R00473. No gene is listed for this step.
(11) L-Malyl-CoA => (S)-Malate. Reaction R10612 (AABB29_19000), as in step 5 of module M00012.
(12) From the product of step 9: Propanoyl-CoA => (S)-Methylmalonyl-CoA. Reaction R01859 (AABB29_08870, AABB29_08845), as in step 1 of module M00741.
(13) (S)-Methylmalonyl-CoA => (R)-Methylmalonyl-CoA. Reaction R02765 (mce), as in step 2 of module M00741.
(14) (R)-Methylmalonyl-CoA => Succinyl-CoA. Reaction R00833 (scpA), as in step 3 of module M00741.

## Further reactions
* 2-Phosphoglycolate => Glycolate. 2-Phosphoglycolate + H2O <=> Glycolate + Orthophosphate (R01334, EC 3.1.3.18). Catalysed by phosphoglycolate phosphatase: AABB29_06445, AABB29_17555, AABB29_20465.
* Glycolate + Oxygen <=> Glyoxylate + Hydrogen peroxide (R00475, EC 1.1.3.15). Catalysed by glycolate dehydrogenase FAD-linked subunit: AABB29_09240; glycolate dehydrogenase FAD-binding subunit: AABB29_09235; glycolate dehydrogenase iron-sulfur subunit: glcF (AABB29_09230).
* Hydrogen peroxide => Oxygen. 2 Hydrogen peroxide <=> Oxygen + 2 H2O (R00009, EC 1.11.1.6). Catalysed by catalase: AABB29_02605.
* Glyoxylate + L-Glutamate => 2-Oxoglutarate + Glycine. Glycine + 2-Oxoglutarate <=> Glyoxylate + L-Glutamate (R00372, EC 2.6.1.44). Catalysed by alanine-glyoxylate transaminase / serine-glyoxylate transaminase / serine-pyruvate transaminase: AABB29_16675.
* Glyoxylate => Glycine. L-Alanine + Glyoxylate <=> Pyruvate + Glycine (R00369, EC 2.6.1.44). Catalysed by alanine-glyoxylate transaminase / serine-glyoxylate transaminase / serine-pyruvate transaminase: AABB29_16675.
* Glycine => L-Serine. 5,10-Methylenetetrahydrofolate + Glycine + H2O <=> Tetrahydrofolate + L-Serine (R00945, EC 2.1.2.1). Catalysed by glycine hydroxymethyltransferase: glyA (AABB29_09800).
* L-Serine + Glyoxylate <=> Hydroxypyruvate + Glycine (R00588, EC 2.6.1.45). Catalysed by alanine-glyoxylate transaminase / serine-glyoxylate transaminase / serine-pyruvate transaminase: AABB29_16675.
* Hydroxypyruvate => D-Glycerate. D-Glycerate + NAD+ <=> Hydroxypyruvate + NADH + H+ (R01388, EC 1.1.1.26, 1.1.1.81). Catalysed by glyoxylate reductase: AABB29_18770; glyoxylate/hydroxypyruvate reductase: AABB29_00350.
* Hydroxypyruvate => D-Glycerate. D-Glycerate + NADP+ <=> Hydroxypyruvate + NADPH + H+ (R01392, EC 1.1.1.79, 1.1.1.81). Catalysed by glyoxylate/hydroxypyruvate reductase: AABB29_00350.
* Glycine => Ammonia. Glycine + Tetrahydrofolate + NAD+ <=> 5,10-Methylenetetrahydrofolate + Ammonia + CO2 + NADH + H+ (R01221, EC 1.4.1.27). Catalysed by dihydrolipoyl dehydrogenase: lpdA (AABB29_19065); glycine cleavage system T protein (aminomethyltransferase): AABB29_00915.
* Formate <=> CO2. Formate + NAD+ <=> H+ + CO2 + NADH (R00519, EC 1.17.1.9). Catalysed by formate dehydrogenase major subunit: fdhF (AABB29_00700); formate dehydrogenase beta subunit: AABB29_16220.
* Glycolate <=> Glyoxylate. Glycolate + NADP+ <=> Glyoxylate + NADPH + H+ (R00465, EC 1.1.1.79). Catalysed by glyoxylate/hydroxypyruvate reductase: AABB29_00350.
* Glycolate => Glyoxylate. Glycolate + Acceptor <=> Glyoxylate + Reduced acceptor (R00476, EC 1.1.99.14). Catalysed by glycolate dehydrogenase FAD-linked subunit: AABB29_09240; glycolate dehydrogenase FAD-binding subunit: AABB29_09235; glycolate dehydrogenase iron-sulfur subunit: glcF.
* Glycolate <=> Glyoxylate. Glycolate + NAD+ <=> Glyoxylate + NADH + H+ (R00717, EC 1.1.1.26). Catalysed by glyoxylate reductase: AABB29_18770.
* L-Glutamate => L-Glutamine. ATP + L-Glutamate + Ammonia <=> ADP + Orthophosphate + L-Glutamine (R00253, EC 6.3.1.2). Catalysed by glutamine synthetase: AABB29_01885, glnT (AABB29_04830), AABB29_10560, AABB29_14800, glnA (AABB29_15470).
* D-Glycerate => 2-Phospho-D-glycerate. D-Glycerate + ATP <=> 2-Phospho-D-glycerate + ADP (R08572, EC 2.7.1.165). Catalysed by glycerate 2-kinase: AABB29_11250.
* Acetate => Acetyl-CoA. ATP + Acetate + CoA <=> AMP + Diphosphate + Acetyl-CoA (R00235, EC 6.2.1.1). Catalysed by acetyl-CoA synthetase: AABB29_01155, acs (AABB29_18630).
* 4-Hydroxy-2-oxoglutarate <=> Pyruvate + Glyoxylate (R00470, EC 4.1.3.42). Catalysed by 2-dehydro-3-deoxyphosphogluconate aldolase / (4S)-4-hydroxy-2-oxoglutarate aldolase: eda (AABB29_15170).
* N-Formylderivatives => Formate. 10-Formyltetrahydrofolate + H2O <=> Formate + Tetrahydrofolate (R00944, EC 3.5.1.10). Catalysed by formyltetrahydrofolate deformylase: purU (AABB29_04815).

## Modules complete in this genome
* Glyoxylate cycle (M00012)
* Propanoyl-CoA metabolism, propanoyl-CoA => succinyl-CoA (M00741)
